Organism: Setaria viridis
Source: MapMan bin assignment (PLAZA 5.0)

Genes assigned to this bin (1):
- LOC117863930 (uncharacterized LOC117863930)

MapMan bin: Protein homeostasis > ubiquitin-proteasome system > ubiquitin-fold protein conjugation > ubiquitin conjugation (ubiquitylation) > ubiquitin-ligase E3 activities > RING-domain E3 ligase activities > RING-C2-class E3 ligase
Identifier: 19.2.2.1.4.3.1
Parent bin: Protein homeostasis > ubiquitin-proteasome system > ubiquitin-fold protein conjugation > ubiquitin conjugation (ubiquitylation) > ubiquitin-ligase E3 activities > RING-domain E3 ligase activities
